# Streptomycin biosynthesis - Enterococcus lactis
KEGG pathway elac00521
Organism: Enterococcus lactis (Prokaryotes > Bacteria > Bacilli > Enterococcus)
The steps and any description are KEGG's general ones. This genome's genes are matched to them by orthology.
Class: Metabolism > Biosynthesis of other secondary metabolites

dTDP-L-Rha biosynthesis, Glc-1P => dTDP-L-Rha (module M00793, complete in this genome):
(1) D-Glucose 1-phosphate => dTDP-glucose. dTTP + D-Glucose 1-phosphate <=> Diphosphate + dTDP-glucose (R02328, EC 2.7.7.24). Catalysed by glucose-1-phosphate thymidylyltransferase: rfbA (I4Q40_09330).
(2) dTDP-glucose => dTDP-4-oxo-6-deoxy-D-glucose. dTDP-glucose <=> dTDP-4-oxo-6-deoxy-D-glucose + H2O (R06513, EC 4.2.1.46). Catalysed by dTDP-glucose 4,6-dehydratase: rfbB (I4Q40_09320).
(3) dTDP-4-oxo-6-deoxy-D-glucose <=> dTDP-4-dehydro-beta-L-rhamnose (R06514, EC 5.1.3.13). Catalysed by dTDP-4-dehydrorhamnose 3,5-epimerase: rfbC (I4Q40_09325).
(4) dTDP-4-dehydro-beta-L-rhamnose => dTDP-L-rhamnose. dTDP-L-rhamnose + NADP+ <=> dTDP-4-dehydro-beta-L-rhamnose + NADPH + H+ (R02777, EC 1.1.1.133). Catalysed by dTDP-4-dehydrorhamnose reductase: rfbD (I4Q40_09315).

Further reactions:
* D-Glucose 1-phosphate <=> D-Glucose 6-phosphate (R08639, EC 5.4.2.2). Catalysed by phosphoglucomutase: I4Q40_04310.
* 1D-myo-Inositol 3-phosphate => myo-Inositol. 1D-myo-Inositol 3-phosphate + H2O <=> myo-Inositol + Orthophosphate (R01187, EC 3.1.3.25). Catalysed by myo-inositol-1(or 4)-monophosphatase: I4Q40_07725.
* D-Glucose => D-Glucose 6-phosphate. ATP + D-Glucose <=> ADP + D-Glucose 6-phosphate (R00299, EC 2.7.1.2). Catalysed by glucokinase: I4Q40_05070.

Modules complete in this genome:
* dTDP-L-Rha biosynthesis, Glc-1P => dTDP-L-Rha (M00793)
